EMBL GEMs Xanthomonas fragariae, a genome-scale metabolic model of Xanthomonas fragariae: subsystems with one or two reactions
The model file names no subsystems; reactions are grouped by the subsystem or pathway that their identifiers have in BiGG, VMH, KEGG or MetaCyc, so a group may be only a fragment of its pathway.

1. Deoxycytidine kinase, EC 2.7.1.145, 2.7.1.213, 2.7.1.74
   ATP + Deoxycytidine → ADP + DCMP + H+  (cytosol)
Subsystem: Nucleotides and nucleic acids

1. Adenylate kinase (Inorganic triphosphate), EC 2.7.4.3
   AMP + Inorganic triphosphate ⇌ ADP + Diphosphate  (cytosol)
   Genes: PD885_RS16425 [WP_002812509_1]
2. CMP deaminase, EC 3.5.4.12
   CMP + H+ + H2O → Ammonium + UMP  (cytosol)
   Genes: PD885_RS15000 [WP_002811820_1]
Subsystem: Nucleotide Metabolism

1. Adenylate kinase (d form)
   DAMP + DATP ⇌ 2 DADP  (cytosol)
   Genes: PD885_RS16425 [WP_002812509_1]
2. Sulfate adenylyltransferase, EC 2.7.7.4
   ATP + H+ + Sulfate → Adenosine 5'-phosphosulfate + Diphosphate  (cytosol)
   Genes: cysD [WP_002802591_1] and cysN [WP_002802592_1]
Subsystem: Nucleotides

1. Adenosine kinase
   Adenosine + GTP → AMP + GDP + H+  (cytosol)
   Genes: WP_002804721.1
2. Adenosine kinase
   Adenosine + DGTP → AMP + DGDP + H+  (cytosol)
   Genes: WP_002804721.1
Subsystem: Purine synthesis

1. 4 amino 5 hydroxymethyl 2 methylpyrimidine synthetase
   5-amino-1-(5-phospho-D-ribosyl)imidazole + H2O → 4-Amino-5-hydroxymethyl-2-methylpyrimidine + Glycolaldehyde + 0.5 O2 + Phosphate  (cytosol)
   Genes: thiC [WP_002804909_1]
Subsystem: Coenzymes and prosthetic groups

1. Phosphoribosylaminoimidazole carboxylase, EC 4.1.1.21
   5-amino-1-(5-phospho-D-ribosyl)imidazole + CO2 ⇌ 5-amino-1-(5-phospho-D-ribosyl)imidazole-4-carboxylate + H+  (cytosol)
   Genes: WP_002810185.1 and purE [WP_002810187_1]
Subsystem: IMP Biosynthesis

1. Pyruvate dehydrogenase (dihydrolipoamide dehydrogenase) reversible, EC 1.8.1.4
   NAD+ + Dihydrolipoamide → H+ + NADH + Lipoamide  (cytosol)
   Genes: lpdA [WP_002804379_1]
2. Oxoglutarate dehydrogenase (lipoamide), EC 1.2.4.2
   2-Oxoglutarate + H+ + Lipoamide ⇌ CO2 + S Succinyldihydrolipoamide  (cytosol)
   Genes: PD885_RS08555 [WP_002804381_1]
Subsystem: TCA cycle

1. Alcohol dehydrogenase  glycerol  NADP, EC 1.1.1.72
   D-Glyceraldehyde + H+ + NADPH → Glycerol + NADP+  (cytosol)
   Genes: PD885_RS02960 [WP_002802656_1]
Subsystem: Glycerolipid metabolism

1. Peroxidase (multiple substrates), EC 1.11.1.7
   Hydrogen peroxide + Methanol → Formaldehyde + 2 H2O  (cytosol)
   Genes: katG [WP_002802754_1]
2. Aldehyde dehydrogenase  formaldehyde  NAD, EC 1.2.1.46
   Formaldehyde + H2O + NAD+ → Formate + 2 H+ + NADH  (cytosol)
   Genes: PD885_RS00595 [WP_002803740_1]
Subsystem: Redox Metabolism

1. S-adenosylmethione:2-demthylmenaquinone methyltransferase (menaquinone 8)
   2-Demethylmenaquinone 8 + S-Adenosyl-L-methionine + H+ → S-Adenosyl-L-homocysteine + Menaquinol 8  (cytosol)
   Genes: PD885_RS08690 [WP_002804419_1]
Subsystem: Ubiquinone Biosynthesis

1. L-cysteine, EC 4.2.1.22
   Hydrogen sulfide + L-Serine → L-Cysteine + H2O  (cytosol)
   Genes: PD885_RS03865 [WP_002814032_1]
2. Dihydrolipoamide dehydrogenase
   NAD+ + Dihydrolipoyl carrier protein LarG → H+ + NADH + Lipoyl carrier protein LarG  (cytosol)
Subsystem: Glycine, serine and threonine metabolism

1. Deoxyadenosine kinase, EC 2.7.1.76
   ATP + Deoxyadenosine → ADP + DAMP + H+  (cytosol)
2. Deoxyguanosine kinase, EC 2.7.1.113, 2.7.1.145, 2.7.1.74
   ATP + Deoxyguanosine → ADP + DGMP + H+  (cytosol)
Subsystem: Purine metabolism

1. D amino acid oxidase, EC 1.4.3.3
   D-Alanine + H2O + O2 → Hydrogen peroxide + Ammonium + Pyruvate  (cytosol)
   Genes: WP_040762840.1
Subsystem: Other Amino Acid Metabolism

1. DCMP deaminase, EC 3.5.4.12
   DCMP + H+ + H2O ⇌ DUMP + Ammonium  (cytosol)
   Genes: PD885_RS15000 [WP_002811820_1]
2. DCTP deaminase, EC 3.5.4.13
   CTP + H+ + H2O → Ammonium + UTP  (cytosol)
   Genes: dcd [WP_002814516_1]
Subsystem: Pyrimidine metabolism

1. GTP cyclohydrolase II
   GTP + 3 H2O → Formate + 2 H+ + Diphosphate + 2 5 Diamino 6 hydroxy 4 5 phosphoribosylamino pyrimidine  (cytosol)
   Genes: ribB [WP_002805042_1] or ribA [WP_002809338_1]
2. Diaminohydroxyphosphoribosylaminopyrimidine deaminase
   H+ + H2O + 2 5 Diamino 6 hydroxy 4 5 phosphoribosylamino pyrimidine → 5-Amino-6-(5'-phosphoribosylamino)uracil + Ammonium  (cytosol)
   Genes: ribD [WP_002811925_1]
Subsystem: Riboflavin metabolism

1. Formate dehydrogenase, EC 1.2.1.2
   Formate + NAD+ → CO2 + NADH  (cytosol)
   Genes: PD885_RS08000 [WP_002810133_1] and fdhD [WP_002810136_1]
Subsystem: Methane metabolism

1. Quinon:iron(III) oxidoreductase
   2 Fe3+ [extracellular space] + Ubiquinol [cytosol] → 2 Fe2+ [extracellular space] + 2 H+ [extracellular space] + Ubiquinone [cytosol]
2. NADH dehydrogenase
   3 H+ [cytosol] + NADH [cytosol] + Ubiquinone [cytosol] → NAD+ [cytosol] + 2 H+ [extracellular space] + Ubiquinol [cytosol]
   Genes: nuoF [WP_002810217_1]
Subsystem: Energy Metabolism

1. Glycerol-3-phosphate dehydrogenase (FAD), EC 1.1.99.5
   FAD + Glycerol 3-phosphate → Dihydroxyacetone phosphate + FADH2  (cytosol)
   Genes: glpD [WP_002808174_1]
2. 3-oxoacid CoA-transferase (Succinyl-CoA: acetoacetate), EC 2.8.3.5
   Acetoacetate + Succinyl-CoA → Acetoacetyl-CoA + Succinate  (cytosol)
   Genes: PD885_RS03990 [WP_002813974_1] or PD885_RS03985 [WP_002813977_1] or (PD885_RS03990 [WP_002813974_1] and PD885_RS03985 [WP_002813977_1])
Subsystem: Central Metabolism

1. GADktpp, EC 1.1.99.3
   FAD [cytosol] + D-Gluconate [periplasm] ⇌ FADH2 [cytosol] + 2-Dehydro-D-gluconate [periplasm]
Subsystem: Glycolysis

1. Beta-glucuronidase (tryptophanyl)
   H2O + Tryptophanyl-beta-D-glucuronide → D-Glucuronate + H+ + L-Tryptophan  (cytosol)
2. Glucuronosyltransferase (tryptophanyl)
   L-Tryptophan + UDP-D-glucuronate ⇌ UDP + Tryptophanyl-beta-D-glucuronide  (cytosol)
Subsystem: Galactose metabolism

1. D-glucarate transport via proton symport, reversible
   D-Glucarate [extracellular space] + H+ [extracellular space] ⇌ D-Glucarate [cytosol] + H+ [cytosol]
Subsystem: Putative Transporters

1. D glutamate transport in via proton symport
   H+ [extracellular space] + D-Glutamate [extracellular space] → D-Glutamate [cytosol] + H+ [cytosol]
Subsystem: DGLU transport

1. Glycine oxidase, EC 1.4.3.19, 1.4.3.3
   Glycine + H2O + O2 → Glyoxylate + Hydrogen peroxide + Ammonium  (cytosol)
   Genes: WP_040762840.1
2. Serine-glyoxilate aminotransferase, EC 2.6.1.45
   Glyoxylate + L-Serine ⇌ Glycine + Hydroxypyruvate  (cytosol)
   Genes: WP_002808260.1
Subsystem: Glyoxylate and dicarboxylate metabolism

1. Glutathione peridoxase, EC 1.11.1.9
   2 Reduced glutathione + Hydrogen peroxide → Oxidized glutathione + 2 H2O  (cytosol)
   Genes: PD885_RS19730 [WP_002803928_1] or PD885_RS08630 [WP_002804403_1] or PD885_RS13120 [WP_002810701_1]
Subsystem: Glutathione metabolism

1. HCO3 equilibration reaction, EC 4.2.1.1
   CO2 + H2O ⇌ H+ + Bicarbonate  (cytosol)
   Genes: PD885_RS08795 [WP_002804440_1] or can [WP_002804478_1] or WP_002810690.1 (can also be spontaneous)
Subsystem: Butanoate metabolism

1. Hydroxymethylglutaryl-CoA lyase, EC 4.1.3.4
   Hydroxymethylglutaryl CoA → Acetoacetate + Acetyl-CoA  (cytosol)
   Genes: PD885_RS09840 [WP_002806419_1]
2. 2C-methyl-D-erythritol 2,4 cyclodiphosphate dehydratase
   2-C-methyl-D-erythritol 2,4-cyclodiphosphate + NADPH → 1-hydroxy-2-methyl-2-(E)-butenyl 4-diphosphate + H2O + NADP+  (cytosol)
   Genes: WP_002813693.1
Subsystem: Terpenoid backbone biosynthesis

1. Isocitrate dehydrogenase (NAD), EC 1.1.1.41
   Isocitrate + NAD+ ⇌ 2-Oxoglutarate + CO2 + NADH  (cytosol)
   Genes: PD885_RS04280 [WP_002806639_1]
Subsystem: Citrate cycle (TCA cycle)

1. Potassium transport out via proton antiport
   Potassium [cytosol] + H+ [extracellular space] → H+ [cytosol] + Potassium [extracellular space]
   Genes: WP_002808291.1 or PD885_RS01405 [WP_002808294_1] or PD885_RS01400 [WP_002808311_1] or PD885_RS01390 [WP_002808316_1] or PD885_RS01385 [WP_002808317_1]
Subsystem: Channel-type facilitator

1. Lactate dehydrogenase
   Menaquinol 8 + 2 Pyruvate + Dihydrolipoyl carrier protein LarG ⇌ 2 D-Lactate + Menaquinone 8 + Lipoyl carrier protein LarG  (cytosol)
Subsystem: Anaplerotic Pathway

1. Mannose 1 phosphate guanylyltransferase, EC 2.7.7.13
   GTP + H+ + D-Mannose 1-phosphate → GDP-D-mannose + Diphosphate  (cytosol)
   Genes: WP_002802105.1
2. D sorbitol dehydrogenase  D fructose producing, EC 1.1.1.15
   NAD+ + D-Sorbitol → D-Fructose + H+ + NADH  (cytosol)
Subsystem: Fructose and mannose metabolism

1. 2C-methyl-D-erythritol 2,4 cyclodiphosphate dehydratase
   2-C-methyl-D-erythritol 2,4-cyclodiphosphate + H+ → 1-hydroxy-2-methyl-2-(E)-butenyl 4-diphosphate + H2O  (cytosol)
   Genes: WP_002813693.1
Subsystem: Polyprenyl Metabolism

1. (S)-Methylmalonate semialdehyde:NAD+ oxidoreductase (CoA-propanoylating), EC 1.2.1.27
   CoA + NAD+ + (S)-Methylmalonate semialdehyde → CO2 + NADH + Propanoyl-CoA  (cytosol)
   Genes: PD885_RS12965 [WP_002810645_1]
Subsystem: Propanoate metabolism

1. MOTS
   Maltoheptaose → Maltooligosyltrehalose  (cytosol)
   Genes: treY [WP_002804563_1]
2. MOTH
   H2O + Maltooligosyltrehalose → Maltopentaose + Trehalose  (cytosol)
Subsystem: Sugar Metabolism

1. Ammomnium proton dissociation
   H+ + Ammonia ⇌ Ammonium  (cytosol)
   Genes: none (spontaneous)
Subsystem: Other

1. Nucleoside-triphosphatase (ATP), EC 3.6.4.9
   ATP + H2O → ADP + H+ + Phosphate  (cytosol)
   Genes: ftsH [WP_002801501_1] or dnaK [WP_002804363_1] or WP_002804838.1
2. ATP maintenance requirement, EC 3.6.1.15, 3.6.1.3, 3.6.1.5
   ATP + H2O → ADP + H+ + Phosphate  (cytosol)
   Genes: none (spontaneous)
Subsystem: Biomass and maintenance functions

1. Phenylacetic acid transport via outer membrane porin
   Phenylacetic acid [extracellular space] ⇌ Phenylacetic acid [periplasm]
   Genes: PD885_RS16970 [WP_002804758_1]
Subsystem: Aromatic Acid Breakdown

1. Pyruvate dehydrogenase (lipoamide), EC 1.2.4.1
   H+ + Pyruvate + Lipoamide → CO2 + S-Acetyldihydrolipoamide  (cytosol)
   Genes: aceE [WP_040762529_1]
2. Pyruvate dehydrogenase (dihydrolipoamide) reversible, EC 2.3.1.12
   CoA + S-Acetyldihydrolipoamide ⇌ Acetyl-CoA + Dihydrolipoamide  (cytosol)
   Genes: PD885_RS03605 [WP_002814115_1]
Subsystem: Gluconeogenesis

1. Polyphosphate kinase
   ATP + Diphosphate → ADP + Inorganic triphosphate  (cytosol)
   Genes: ppk1 [WP_002806625_1] or ppk2 [WP_002811749_1]
2. Polyphosphate kinase
   ATP + Phosphate → ADP + Diphosphate  (cytosol)
   Genes: ppk2 [WP_002811749_1]
Subsystem: Respiration

1. Pyridoxine oxidase, EC 1.4.3.5
   O2 + Pyridoxine → Hydrogen peroxide + Pyridoxal  (cytosol)
   Genes: WP_002802412.1 or pdxH [WP_002807958_1]
Subsystem: Vitamin B6 metabolism

1. Raffinose hydrolase, EC 3.2.1.26
   H2O + Raffinose → D-Fructose + Melibiose  (periplasm)
Subsystem: Alternate Carbon source

1. D sorbitol transport in via proton symport
   H+ [extracellular space] + D-Sorbitol [extracellular space] → H+ [cytosol] + D-Sorbitol [cytosol]
   Genes: PD885_RS18835 [WP_040762720_1]
Subsystem: Secondary transporters

1. SHCHF2
   Fe2+ + Sirohydrochlorin 2 → 2 H+ + Siroheme  (cytosol)
   Genes: rsmI [WP_002812399_1]
Subsystem: Cofactor Metabolism

1. Succinyl-coA reductase (NADPH), EC 1.2.1.76
   H+ + NADPH + Succinyl-CoA ⇌ CoA + NADP+ + Succinic semialdehyde  (cytosol)
Subsystem: Oxidoreduction of electron transfer metabolites

1. Phosphoserine:homoserine phosphotransferase
   L-Homoserine + O-Phospho-L-serine → O-Phospho-L-homoserine + L-Serine  (cytosol)
Subsystem: Amino Acid Metabolism

1. Succinate transport via ABC system
   ATP [cytosol] + H2O [cytosol] + Succinate [extracellular space] → ADP [cytosol] + H+ [cytosol] + Phosphate [cytosol] + Succinate [cytosol]
   Genes: WP_002808526.1
Subsystem: SUCC transport

1. Sulfite reductase  NADPH2, EC 1.8.1.2
   4 H+ + 3 NADPH + Sulfite → 3 H2O + Hydrogen sulfide + 3 NADP+  (cytosol)
   Genes: cysI [WP_002802589_1]
Subsystem: Phosphate and sulfur

1. Hydrogen peroxide reductase (thioredoxin), EC 1.11.1.16
   Hydrogen peroxide + Reduced thioredoxin → 2 H2O + Oxidized thioredoxin  (cytosol)
   Genes: PD885_RS19730 [WP_002803928_1] or (trxA [WP_002803639_1] and WP_002813796.1)
Subsystem: Cofactor and Prosthetic Group Metabolism